EMBL GEMs Insolitispirillum peregrinum DSM 11589: 4 hydroxyphenylacetate catabolism
Organism: Insolitispirillum peregrinum DSM 11589
8 reactions and 10 genes.
The model file names no subsystems; reactions are grouped by the subsystem or pathway that their identifiers have in BiGG, VMH, KEGG or MetaCyc, so a group may be only a fragment of its pathway.

- FADH2 + O2 + 4-Hydroxyphenylacetate → FAD + H2O + 3-4-Dihydroxyphenylacetate in the cytosol. 4 hydroxyphenylacetate 3 monooxygenase FADH2 (EC 1.14.14.9), encoded by WP_076401918.1.
- O2 + 3-4-Dihydroxyphenylacetate → H+ + 2-Hydroxy-5-carboxymethylmuconate-Semialdehyde in the cytosol. 3 4 dihydroxyphenylacetate 2 3 dioxygenase (EC 1.13.11.15), encoded by WP_076400988.1.
- H2O + NAD+ + 2-Hydroxy-5-carboxymethylmuconate-Semialdehyde → 2 H+ + NADH + 5-Carboxymethyl-2-hydroxymuconate in the cytosol. 4 carboxy 2 hydroxymuconate 6 semialdehyde dehydrogenase (EC 1.2.1.60), encoded by WP_076400989.1.
- 5-Carboxymethyl-2-hydroxymuconate → 5-Carboxy-2-oxohept-3-enedioate in the cytosol. 5 carboxymethyl 2 hydroxymuconate delta isomerase (EC 5.3.3.10), encoded by WP_076400987.1.
- H+ + 5-Carboxy-2-oxohept-3-enedioate → CO2 + 2-Hydroxyhepta-2-4-dienedioate in the cytosol. 5 carboxy 2 oxohept 3 enedioate decarboxylation, encoded by WP_076399471.1 or WP_076400991.1.
- H2O + 2-Hydroxyhepta-2-4-dienedioate → 4-Hydroxy-2-ketopimelate in the cytosol. 2hh24dd hydratase, encoded by WP_076398279.1 or WP_076400986.1.
- 4-Hydroxy-2-ketopimelate → Pyruvate + Succinic semialdehyde in the cytosol. 4h2kpi Lyase (EC 4.1.2.52), encoded by WP_076400985.1.
- H+ + NADH + O2 + 4-Hydroxyphenylacetate → H2O + NAD+ + 3-4-Dihydroxyphenylacetate in the cytosol. 4 hydroxyphenylacetate 3 monooxygenase nadh (EC 1.14.14.9), encoded by WP_076399304.1 or WP_076401918.1 or (WP_076399304.1 and WP_076401918.1).